# Protein translocation > chloroplast > outer envelope insertion system > chaperone (AKR2)

Organism: Marchantia polymorpha
Source: MapMan bin assignment (MapMan store resource 538)

Genes assigned to this bin (1):
- mapoly0142s0007

Identifier: 23.1.1.1
Parent bin: Protein translocation > chloroplast > outer envelope insertion system
